Organism: Malaciobacter pacificus. Proteins placed by automatic annotation (unreviewed entries).

Sub-pathway: CDP-diacylglycerol from sn-glycerol 3-phosphate
Step 2 of 3: 1-acylglycerol-3-phosphate O-acyltransferase (EC 2.3.1.51). Genes: plsC (APAC_0243, A0A5C2H863)
  a 1-acyl-sn-glycero-3-phosphate + an acyl-CoA = a 1,2-diacyl-sn-glycero-3-phosphate + CoA [RHEA:19709]
Step 3 of 3: phosphatidate cytidylyltransferase (EC 2.7.7.41). Genes: cdsA (APAC_0209, A0A5C2H4P8)
  a 1,2-diacyl-sn-glycero-3-phosphate + CTP + H(+) = a CDP-1,2-diacyl-sn-glycerol + diphosphate [RHEA:16229]

Pathway: CDP-diacylglycerol biosynthesis (phospholipid metabolism) in Malaciobacter pacificus.
